AGORA2 Murimonas intestini DSM 26524: Histidine metabolism
Organism: Murimonas intestini DSM 26524
11 reactions and 12 genes.
Reactions are grouped by the subsystem they have in other AGORA2 strains.

reaction | equation | compartment | EC | gene rule | PMID
ATP phosphoribosyltransferase | ATP + 5-Phospho-alpha-D-ribose 1-diphosphate → Diphosphate + 1-(5-Phosphoribosyl)-ATP | cytoplasm | 2.4.2.17 | C7383_RS03580 or (C7383_RS03585 and unknown gene) | -
phosphoribosyl-ATP pyrophosphatase | H2O + 1-(5-Phosphoribosyl)-ATP → H+ + Diphosphate + 1-(5-Phosphoribosyl)-AMP | cytoplasm | 3.6.1.31 | C7383_RS03565 and C7383_RS03565 | -
phosphoribosyl-AMP cyclohydrolase | H2O + 1-(5-Phosphoribosyl)-AMP → 1-(5-Phosphoribosyl)-5-[(5-phosphoribosylamino)methylideneamino]imidazole-4-carboxamide | cytoplasm | 3.5.4.19 | C7383_RS03565 and C7383_RS03565 | -
1-(5-phosphoribosyl)-5-[(5-phosphoribosylamino)methylideneamino)imidazole-4-carboxamide isomerase | 1-(5-Phosphoribosyl)-5-[(5-phosphoribosylamino)methylideneamino]imidazole-4-carboxamide ⇌ 5-[(5-phospho-1-deoxyribulos-1-ylamino)methylideneamino]-1-(5-phosphoribosyl)imidazole-4-carboxamide | cytoplasm | 5.3.1.16 | C7383_RS03565 or C7383_RS20270 | -
Imidazole-glycerol-3-phosphate synthase | L-glutamine + 5-[(5-phospho-1-deoxyribulos-1-ylamino)methylideneamino]-1-(5-phosphoribosyl)imidazole-4-carboxamide → 5-Amino-1-(5-Phospho-D-ribosyl)imidazole-4-carboxamide + D-erythro-1-(Imidazol-4-yl)glycerol 3-phosphate + L-glutamate + H+ | cytoplasm | 2.4.2.- | C7383_RS10260 and C7383_RS10265 | -
imidazoleglycerol-phosphate dehydratase | D-erythro-1-(Imidazol-4-yl)glycerol 3-phosphate → H2O + 3-(Imidazol-4-yl)-2-oxopropyl phosphate | cytoplasm | 4.2.1.19 | C7383_RS03570 | -
Histidinol-phosphate aminotransferase (EC 2.6.1.9) | 2-Oxoglutarate + L-Histidinol phosphate ⇌ L-glutamate + 3-(Imidazol-4-yl)-2-oxopropyl phosphate | cytoplasm | 2.6.1.9 | unknown gene and C7383_RS19920 | -
histidinol-phosphatase | H2O + L-Histidinol phosphate → L-Histidinol + phosphate | cytoplasm | 3.1.3.15 | C7383_RS07950 | -
L-histidinol:NAD+ oxidoreductase | L-Histidinol + NAD+ ⇌ H+ + L-Histidinal + NADH | cytoplasm | - | C7383_RS03575 | -
L-histidinal:NAD+ oxidoreductase | H2O + L-Histidinal + NAD+ → 2 H+ + L-histidine + NADH | cytoplasm | - | C7383_RS03575 | -
Imidazole Acetaldeyde Dehydrogenase | H2O + imidazole-4-acetaldehyde + NAD+ → 2 H+ + imidazol-4-ylacetate + NADH | cytoplasm | 1.2.1.3 | C7383_RS08085 or C7383_RS12265 | -